EMBL GEMs Carnobacterium mobile DSM 4848 MT37L: Sulfur metabolism
Organism: Carnobacterium mobile DSM 4848 MT37L
3 reactions.
The model file names no subsystems; reactions are grouped by the subsystem or pathway that their identifiers have in BiGG, VMH, KEGG or MetaCyc, so a group may be only a fragment of its pathway.

1. Metanesulfonate reductase  NADPH2, EC 1.8.2.2
   3 H2O + 3 Nicotinamide adenine dinucleotide phosphate + Methanethiol <-> 4 H+ + Methanesulfonate + 3 Nicotinamide adenine dinucleotide phosphate - reduced  (cytosol)

2. PAPSSH, EC 3.6.2.2
   H2O + 3'-Phosphoadenylyl sulfate -> 2 H+ + Adenosine 3',5'-bisphosphate + Sulfate  (cytosol)

3. Sulfite reductase (menaquinol) periplasmic
   3 Menaquinol 8 [cytosol] + 2 H+ [periplasm] + Sulfite [periplasm] -> 3 Menaquinone 8 [cytosol] + 3 H2O [periplasm] + Hydrogen sulfide [periplasm]